# Phosphotransferase system (PTS) - Treponema rectale
KEGG pathway trc02060
Organism: Treponema rectale (Prokaryotes > Bacteria > Spirochaetota > Treponema)
The steps and any description are KEGG's general ones. This genome's genes are matched to them by orthology.
Class: Environmental Information Processing > Membrane transport

Interactions and regulation (reference wiring, genes placed by orthology)
- Key: -> activation, -| inhibition, => induced expression, =| repressed expression, --- binding, -+- dissociation, ..> indirect effect, -/- lost interaction, ... state change.
- Nitrogen is linked to DYE49_07170 [ptsN]/DYE49_09180 [ptsN] (relation type not given)

Genes
- DYE49_10700: HPr family phosphocarrier protein [K02784]
- DYE49_07170: PTS sugar transporter subunit IIA [K02806; EC 2.7.1.-]
- DYE49_09180: PTS sugar transporter subunit IIA [K02806; EC 2.7.1.-]
